Spermidine biosynthesis

Organism: Oryza minuta
Source: Plant Reactome R-OMI-1119343; GO: spermidine biosynthetic process (GO:0008295)

Inferred computationally, by protein orthology, from the curated rice pathway; names of forms and residue numbers follow that pathway's proteins.

Parent pathway: Amine and polyamine biosynthesis

Steps in order:

1. Adenosylmethionine decarboxylase
Inputs: AdoMet
Outputs: CO2 + dc-AdoMet
Location: cytosol
Catalyst: Homologues of adenosinemethionine decarboxylase (LOC_Os04g42090), adenosylmethionine decarboxylase activity (EC 4.1.1.50)
Where:
  AdoMet = S-adenosyl-L-methionine zwitterion
  dc-AdoMet = S-adenosylmethioninaminium
  Homologues of adenosinemethionine decarboxylase (LOC_Os04g42090) = any of MiLcomp139911_c0_seq1, MiLcomp132346_c0_seq1, MiLcomp139911_c0_seq2
Next: step 2
Leads on, in another pathway, to: Spermine synthase (in Spermine biosynthesis)

2. Spermidine synthase
Inputs: Putrescine + dc-AdoMet
Outputs: MTAD + SPM
Location: cytosol
Catalyst: Homologues of spermidine synthase (LOC_OS06G33710.1), spermidine synthase activity (EC 2.5.1.16)
Where:
  Putrescine = 1,4-butanediammonium
  MTAD = 5'-S-methyl-5'-thioadenosine
  SPM = spermidine(3+)
  Homologues of spermidine synthase (LOC_OS06G33710.1) = any of MiLcomp134581_c0_seq5, MiLcomp134581_c0_seq2, MiLcomp134581_c0_seq4, MiLcomp136056_c0_seq2, MiLcomp134581_c0_seq3, MiLcomp136056_c0_seq1, MiLcomp134581_c0_seq6, MiLcomp134581_c0_seq1
Follows, from another pathway: N-carbamoylputrescine amidase (in Putrescine biosynthesis II); Ornithine decarboxylase (in Putrescine biosynthesis III)

Members (11): MiLcomp132346_c0_seq1, MiLcomp134581_c0_seq1, MiLcomp134581_c0_seq2, MiLcomp134581_c0_seq3, MiLcomp134581_c0_seq4, MiLcomp134581_c0_seq5, MiLcomp134581_c0_seq6, MiLcomp136056_c0_seq1, MiLcomp136056_c0_seq2, MiLcomp139911_c0_seq1, MiLcomp139911_c0_seq2